EMBL GEMs Arachidicoccus rhizosphaerae Vu 144: Folate Metabolism
Organism: Arachidicoccus rhizosphaerae Vu 144
11 reactions and 6 genes.
The model file names no subsystems; reactions are grouped by the subsystem or pathway that their identifiers have in BiGG, VMH, KEGG or MetaCyc, so a group may be only a fragment of its pathway.

- ATP + Formate + 5,6,7,8-Tetrahydrofolate → 10-Formyltetrahydrofolate + ADP + Phosphate in the cytosol. Formate-tetrahydrofolate ligase (EC 6.3.4.3), encoded by WP_091394872.1.
- H2O + 5,10-Methenyltetrahydrofolate ⇌ 10-Formyltetrahydrofolate + H+ in the cytosol. Methenyltetrahydrofolate cyclohydrolase (EC 3.5.4.9), encoded by WP_091394872.1.
- Glycolaldehyde + H2O + NAD+ → Glycolate + 2 H+ + NADH in the cytosol. Glycolaldehyde dehydrogenase (EC 1.2.1.21), no gene assigned.
- ATP + 2 Amino 4 hydroxy 6 hydroxymethyl 7 8 dihydropteridine → AMP + H+ + 2 Amino 4 hydroxy 6 hydroxymethyl 7 8 dihydropteridine diphosphate in the cytosol. 2-amino-4-hydroxy-6-hydroxymethyldihydropteridine diphosphokinase, encoded by WP_091401423.1.
- 4-Aminobenzoate + 2 Amino 4 hydroxy 6 hydroxymethyl 7 8 dihydropteridine diphosphate → Dihydropteroate + Diphosphate in the cytosol. Dihydropteroate synthase (EC 2.5.1.15), encoded by WP_091392370.1 or WP_091401423.1.
- 5,10-Methylenetetrahydrofolate + NADP+ ⇌ 5,10-Methenyltetrahydrofolate + NADPH in the cytosol. Methylenetetrahydrofolate dehydrogenase (NADP) (EC 1.5.1.5), encoded by WP_091394872.1.
- H2O + 5,10-Methenyltetrahydrofolate → 5-Formyltetrahydrofolate + H+ in the cytosol. Tetrahydrofolate aminomethyltransferase (EC 2.1.2.10), encoded by WP_091398758.1.
- 5-Formyltetrahydrofolate + H+ → H2O + 5,10-Methenyltetrahydrofolate in the cytosol. Aminomethyltransferase (EC 2.1.2.10), encoded by WP_091400738.1.
- 2 H+ + 5,10-Methylenetetrahydrofolate + NADPH → 5-Methyltetrahydrofolate + NADP+ in the cytosol. 5 10 methylenetetrahydrofolatereductase  NADPH (EC 1.5.1.20), no gene assigned.
- 7,8-Dihydrofolate + NADP+ ⇌ NADPH + Folate in the cytosol. Dihydrofolate reductase, encoded by WP_091400369.1.
- NADPH + Folate → 7,8-Dihydrofolate + NADP+ in the cytosol. Folate reductase (EC 1.5.1.3), no gene assigned.